Tetrahydrofolate interconversion in Secundilactobacillus mixtipabuli

Class: One-carbon metabolism. Proteins placed by automatic annotation (unreviewed entries).

Member: glycine hydroxymethyltransferase (EC 2.1.2.1). Genes: glyA (IWT30_02326, A0A1Z5IF04)
  (6R)-5,10-methylene-5,6,7,8-tetrahydrofolate + glycine + H2O = (6S)-5,6,7,8-tetrahydrofolate + L-serine [RHEA:15481]
Member: methylenetetrahydrofolate reductase (NADH) (EC 1.5.1.54); methylenetetrahydrofolate reductase [NAD(P)H] (EC 1.5.1.20). Genes: metF (IWT30_00791, A0A1Z5IAN1)
  (6S)-5-methyl-5,6,7,8-tetrahydrofolate + NAD(+) = (6R)-5,10-methylene-5,6,7,8-tetrahydrofolate + NADH + H(+) [RHEA:19821]
Member: formate--tetrahydrofolate ligase (EC 6.3.4.3). Genes: fhs (IWT30_01608, A0A1Z5IDA7)
  (6S)-5,6,7,8-tetrahydrofolate + formate + ATP = (6R)-10-formyltetrahydrofolate + ADP + phosphate [RHEA:20221]
Member: methylenetetrahydrofolate dehydrogenase (NADP(+)) (EC 1.5.1.5); methenyltetrahydrofolate cyclohydrolase (EC 3.5.4.9). Genes: folD_1 (IWT30_01581, A0A1Z5IDC1), folD_2 (IWT30_01690, A0A1Z5IE38)
  (6R)-5,10-methylene-5,6,7,8-tetrahydrofolate + NADP(+) = (6R)-5,10-methenyltetrahydrofolate + NADPH [RHEA:22812]
  (6R)-5,10-methenyltetrahydrofolate + H2O = (6R)-10-formyltetrahydrofolate + H(+) [RHEA:23700]
